AGORA2 Desulfitobacterium hafniense DP7: Pyrimidine synthesis
Organism: Desulfitobacterium hafniense DP7
12 reactions and 19 genes.

1. Carbamoyl-Phosphate Synthase (Glutamine-Hydrolysing) (CBPS), EC 6.3.5.5
   2 ATP + L-glutamine + Water + Bicarbonate → 2 ADP + Carbamoyl phosphate + L-glutamate + 2 proton + hydrogenphosphate  (cytosol)
   Genes: (HMPREF0322_RS11920 or HMPREF0322_RS06190 or HMPREF0322_RS08585) and (HMPREF0322_RS11925 or HMPREF0322_RS08590)

2. aspartate carbamoyltransferase (ASPCT), EC 2.1.3.2
   L-aspartate + Carbamoyl phosphate → N-Carbamoyl-L-aspartate + proton + hydrogenphosphate  (cytosol)
   Genes: HMPREF0322_RS08600

3. Dihydroorotase (DHORTS), EC 3.5.2.3
   (S)-dihydroorotate + Water ⇌ N-Carbamoyl-L-aspartate + proton  (cytosol)
   Genes: HMPREF0322_RS08285 or HMPREF0322_RS03610 or HMPREF0322_RS08595

4. CTP Synthase (Glutamine) (CTPS2), EC 6.3.4.2
   ATP + L-glutamine + Water + UTP → ADP + CTP + L-glutamate + 2 proton + hydrogenphosphate  (cytosol)
   Genes: HMPREF0322_RS18735

5. dihydoorotic acid dehydrogenase (quinone8) (DHORD2), EC 1.3.5.2
   (S)-dihydroorotate + Ubiquinone-8 → Orotate + Ubiquinol-8  (cytosol)
   Genes: HMPREF0322_RS08575 and HMPREF0322_RS08580

6. Orotidine-5-phosphate pyrophosphate phosphoribosyltransferase (OROTPT), EC 2.4.2.10
   Orotate + 5-Phospho-alpha-D-ribose 1-diphosphate → Orotidine 5-phosphate + Diphosphate  (cytosol)
   Genes: HMPREF0322_RS08565

7. Orotidine-5-Phosphate Decarboxylase (OMPDC), EC 4.1.1.23
   proton + Orotidine 5-phosphate → Carbon dioxide + UMP  (cytosol)
   Genes: HMPREF0322_RS08570

8. dihydroorotic acid (menaquinone-8) (DHORD5), EC 1.3.5.2
   (S)-dihydroorotate + Menaquinone 8 → Menaquinol 8 + Orotate  (cytosol)
   Genes: HMPREF0322_RS08580 and HMPREF0322_RS08575

9. Uridine Kinase (ATP:Uridine) (URIK1), EC 2.7.1.213, 2.7.1.48
   ATP + Uridine → ADP + proton + UMP  (cytosol)
   Genes: HMPREF0322_RS12990

10. uridine kinase (GTP:Uridine) (URIK2), EC 2.7.1.48
   GTP + Uridine → GDP + proton + UMP  (cytosol)
   Genes: HMPREF0322_RS12990

11. uridine kinase (ITP:Uridine) (URIK3), EC 2.7.1.48
   ITP(3-) + Uridine → proton + IDP(3-) + UMP  (cytosol)
   Genes: HMPREF0322_RS12990

12. yUMP synthetase (YUMPS), EC 4.2.1.70
   alpha-D-Ribose 5-phosphate + uracil ⇌ Water + Pseudouridine 5-phosphate  (cytosol)
   Genes: (HMPREF0322_RS02750 and HMPREF0322_RS05585) or (unknown gene and HMPREF0322_RS08615 and unknown genes and HMPREF0322_RS08055 and unknown gene)